Organism: Sphingomonas pokkalii. Proteins placed by automatic annotation (unreviewed entries).

Sub-pathway: heme A from heme O
Step 1 of 1: heme a synthase (EC 1.17.99.9). Genes: ctaA (DD559_19105, A0A2U0SIL0)
  Fe(II)-heme o + 2 A + H2O = Fe(II)-heme a + 2 AH2 [RHEA:63388]

Pathway: heme A biosynthesis (porphyrin-containing compound metabolism) in Sphingomonas pokkalii.
